Pathway: Biosynthesis of various plant secondary metabolites - Sporomusa rhizae
KEGG pathway srha00999
Organism: Sporomusa rhizae (Prokaryotes > Bacteria > other Bacillota > Sporomusa)
Projected from a reference pathway through KEGG orthologs, so not all of it need apply to this organism.
Only part of this genome's gene assignments is listed here.
Class: Metabolism > Biosynthesis of other secondary metabolites

Reactions:
L-Methionine => S-Adenosyl-L-methionine. Orthophosphate + Diphosphate + S-Adenosyl-L-methionine <=> ATP + L-Methionine + H2O (R00177, EC 2.5.1.6). Catalysed by S-adenosylmethionine synthetase: metK (SRRS_25010).
